ErbB signaling pathway - Clinocottus analis (woolly sculpin)
KEGG pathway cana04012
Organism: Clinocottus analis (woolly sculpin) (Eukaryotes > Animals > Fishes > other Teleostei)
The steps and any description are KEGG's general ones. This genome's genes are matched to them by orthology.
Class: Environmental Information Processing > Signal transduction

The ErbB family of receptor tyrosine kinases (RTKs) couples binding of extracellular growth factor ligands to intracellular signaling pathways regulating diverse biologic responses, including proliferation, differentiation, cell motility, and survival. Ligand binding to the four closely related members of this RTK family -epidermal growth factor receptor (EGFR, also known as ErbB-1 or HER1), ErbB-2 (HER2), ErbB-3 (HER3), and ErbB-4 (HER4)-induces the formation of receptor homo- and heterodimers and the activation of the intrinsic kinase domain, resulting in phosphorylation on specific tyrosine residues (pY) within the cytoplasmic tail. Signaling effectors containing binding pockets for pY-containing peptides are recruited to activated receptors and induce the various signaling pathways. The Shc- and/or Grb2-activated mitogen-activated protein kinase (MAPK) pathway is a common target downstream of all ErbB receptors. Similarly, the phosphatidylinositol-3-kinase (PI-3K) pathway is directly or indirectly activated by most ErbBs. Several cytoplasmic docking proteins appear to be recruited by specific ErbB receptors and less exploited by others. These include the adaptors Crk, Nck, the phospholipase C gamma (PLCgamma), the intracellular tyrosine kinase Src, or the Cbl E3 ubiquitin protein ligase.

## Interactions and regulation (reference wiring, genes placed by orthology)
- egf activates egfra/137788486 [EGFR].
- egfra/137788486 [EGFR] activates plcg1/plcg2/137793594 [PLCG1], 137789377 [STAT5B], crkl/crk/137802981 [CRK] and shc2/shc3/137781714 [SHC4] by phosphorylation.
- egfra/137788486 [EGFR] activates src/137795940 [SRC] and grb2b/grb2a.
- plcg1/plcg2/137793594 [PLCG1] is linked to camk2g2 group (camk2g2, camk2b2, camk2a, camk2d2, camk2b1, camk2d1, 137789278 [CAMK2]) via D-myo-Inositol 1,4,5-trisphosphate.
- plcg1/plcg2/137793594 [PLCG1] is linked to prkcab group (prkcab, prkcg, 137795281 [PRKCA], 137798932 [PRKCG]) via Diacylglycerol.
- src/137795940 [SRC] activates ptk2aa/137781261 [PTK2] by phosphorylation.
- crkl/crk/137802981 [CRK] activates abl1/abl2.
- shc2/shc3/137781714 [SHC4] activates grb2b/grb2a.
- grb2b/grb2a activates sos2/137802025 [SOS].
- sos2/137802025 [SOS] activates kras/137803869 [HRAS]/zgc:55558.
- kras/137803869 [HRAS]/zgc:55558 activates braf/raf1a/araf.
- braf/raf1a/araf activates map2k1/map2k2a by phosphorylation.
- map2k1/map2k2a activates mapk1/mapk3 by phosphorylation.
- mapk1/mapk3 activates myca and elk1 by phosphorylation.
- grb2b/grb2a activates gab1/137792391 [GAB1].
- gab1/137792391 [GAB1] activates pik3cb group (pik3cb, pik3cd, pik3r2, pik3r1, pik3r3b, 137778971 [PIK3CA_B_D], zgc:158659, 137795621 [PIK3CA_B_D], 137781899 [PIK3R1_2_3], 137793496 [PIK3R1_2_3], 137804844 [PIK3R1_2_3]).
- pik3cb group is linked to akt3a group (akt3a, akt1, akt2, akt3b, 137802248 [AKT]) via Phosphatidylinositol-3,4,5-trisphosphate.
- akt3a group activates mtor by phosphorylation.
- akt3a group inhibits badb, gsk3ba, cdkn1bb/137791283 [CDKN1B] and cdkn1d/cdkn1a by phosphorylation.
- mtor activates rps6kb1b/rps6kb1a/137799609 [RPS6KB] by phosphorylation.
- mtor inhibits 137804913 [EIF4EBP1] by phosphorylation.
- egfra/137788486 [EGFR] activates plcg1/plcg2/137793594 [PLCG1], cbl/cblb/137802527 [CBL], 137789377 [STAT5B] and crkl/crk/137802981 [CRK] by phosphorylation.
- egfra/137788486 [EGFR] activates src/137795940 [SRC] and grb2b/grb2a.
- egfra/137788486 [EGFR] acts indirectly on nck1b.
- nck1b activates pak1 group (pak1, pak2b, pak5, 137787423 [PAK2], 137802238 [PAK3]).
- pak1 group acts indirectly on map2k7.
- map2k7 activates mapk8a group (mapk8a, mapk10, mapk8b, mapk9, 137799381 [JNK]) by phosphorylation.
- mapk8a group activates june/jun/137781511 [JUN] and elk1 by phosphorylation.
- tgfa activates egfra/137788486 [EGFR].
- hbegfa activates egfra/137788486 [EGFR] and 137793836 [ERBB4].
- 137793836 [ERBB4] activates shc2/shc3/137781714 [SHC4] by phosphorylation.
- 137793836 [ERBB4] activates grb2b/grb2a and pik3cb group.
- 137793836 [ERBB4] activates 137789377 [STAT5B] by phosphorylation.
- 137779291 [EREG] activates egfra/137788486 [EGFR] and 137793836 [ERBB4].
- erbb2 activates shc2/shc3/137781714 [SHC4] by phosphorylation.
- erbb2 activates grb2b/grb2a.
- nrg2b/nrg2a activates erbb3a/erbb3b and 137793836 [ERBB4].
- erbb3a/erbb3b activates pik3cb group.
- The complex of erbb3a/erbb3b + erbb2 activates shc2/shc3/137781714 [SHC4] by phosphorylation.
- The complex of erbb3a/erbb3b + erbb2 activates grb2b/grb2a.
- 137790010 [NRG3] activates 137793836 [ERBB4].
- The complex of 137793836 [ERBB4] + erbb2 activates shc2/shc3/137781714 [SHC4] by phosphorylation.
- The complex of 137793836 [ERBB4] + erbb2 activates grb2b/grb2a and pik3cb group.

## Genes
- 137778971: phosphatidylinositol-4,5-bisphosphate 3-kinase catalytic subunit alpha/beta/delta [K00922; EC 2.7.1.153]
- pik3cb (137790599): phosphatidylinositol-4,5-bisphosphate 3-kinase catalytic subunit alpha/beta/delta [K00922; EC 2.7.1.153]
- zgc:158659 (137791989): phosphatidylinositol-4,5-bisphosphate 3-kinase catalytic subunit alpha/beta/delta [K00922; EC 2.7.1.153]
- 137795621: phosphatidylinositol-4,5-bisphosphate 3-kinase catalytic subunit alpha/beta/delta [K00922; EC 2.7.1.153]
- pik3cd (137800649): phosphatidylinositol-4,5-bisphosphate 3-kinase catalytic subunit alpha/beta/delta [K00922; EC 2.7.1.153]
- 137793594: phosphatidylinositol phospholipase C, gamma-1 [K01116; EC 3.1.4.11]
- plcg1 (137800155): phosphatidylinositol phospholipase C, gamma-1 [K01116; EC 3.1.4.11]
- badb (137792668): Bcl-2-antagonist of cell death [K02158]
- pik3r2 (137779115): phosphoinositide-3-kinase regulatory subunit alpha/beta/delta [K02649]
- 137781899: phosphoinositide-3-kinase regulatory subunit alpha/beta/delta [K02649]
- pik3r1 (137784304): phosphoinositide-3-kinase regulatory subunit alpha/beta/delta [K02649]
- pik3r3b (137793488): phosphoinositide-3-kinase regulatory subunit alpha/beta/delta [K02649]
- 137793496: phosphoinositide-3-kinase regulatory subunit alpha/beta/delta [K02649]
- 137804844: phosphoinositide-3-kinase regulatory subunit alpha/beta/delta [K02649]
- prkcab (137786198): classical protein kinase C alpha type [K02677; EC 2.7.11.13]
- 137795281: classical protein kinase C alpha type [K02677; EC 2.7.11.13]
- 137803869: GTPase HRas [K02833]
- gsk3ba (137782567): glycogen synthase kinase 3 beta [K03083; EC 2.7.11.26]
- sos2 (137788252): son of sevenless [K03099]
- 137802025: son of sevenless [K03099]
- egf (137794695): epidermal growth factor [K04357]
- 137788486: epidermal growth factor receptor [K04361; EC 2.7.10.1]
- egfra (137805300): epidermal growth factor receptor [K04361; EC 2.7.10.1]
- grb2b (137787082): growth factor receptor-bound protein 2 [K04364]
- grb2a (137795132): growth factor receptor-bound protein 2 [K04364]
- braf (137791277): B-Raf proto-oncogene serine/threonine-protein kinase [K04365; EC 2.7.11.1]
- raf1a (137800137): RAF proto-oncogene serine/threonine-protein kinase [K04366; EC 2.7.11.1]
- map2k1 (137803676): mitogen-activated protein kinase kinase 1 [K04368; EC 2.7.12.2]
- map2k2a (137794580): mitogen-activated protein kinase kinase 2 [K04369; EC 2.7.12.2]
- mapk1 (137779062): mitogen-activated protein kinase 1/3 [K04371; EC 2.7.11.24]
- mapk3 (137787155): mitogen-activated protein kinase 1/3 [K04371; EC 2.7.11.24]
- elk1 (137799951): ETS domain-containing protein Elk-1 [K04375]
- myca (137788715): Myc proto-oncogene protein [K04377]
- pak1 (137790378): p21-activated kinase 1 [K04409; EC 2.7.11.1]
- 137787423: p21-activated kinase 2 [K04410; EC 2.7.11.1]
- pak2b (137795514): p21-activated kinase 2 [K04410; EC 2.7.11.1]
- map2k7 (137795098): mitogen-activated protein kinase kinase 7 [K04431; EC 2.7.12.2]
- crkl (137783537): C-crk adapter molecule crk [K04438]
- crk (137790480): C-crk adapter molecule crk [K04438]
- 137802981: C-crk adapter molecule crk [K04438]
- mapk8a (137779550): mitogen-activated protein kinase 8/9/10 (c-Jun N-terminal kinase) [K04440; EC 2.7.11.24]
- mapk10 (137783590): mitogen-activated protein kinase 8/9/10 (c-Jun N-terminal kinase) [K04440; EC 2.7.11.24]
- mapk8b (137790018): mitogen-activated protein kinase 8/9/10 (c-Jun N-terminal kinase) [K04440; EC 2.7.11.24]
- mapk9 (137791290): mitogen-activated protein kinase 8/9/10 (c-Jun N-terminal kinase) [K04440; EC 2.7.11.24]
- 137799381: mitogen-activated protein kinase 8/9/10 (c-Jun N-terminal kinase) [K04440; EC 2.7.11.24]
- 137781511: transcription factor AP-1 [K04448]
- june (137783937): transcription factor AP-1 [K04448]
- jun (137795436): transcription factor AP-1 [K04448]
- akt3a (137780200): RAC serine/threonine-protein kinase [K04456; EC 2.7.11.1]
- akt1 (137787491): RAC serine/threonine-protein kinase [K04456; EC 2.7.11.1]
- akt2 (137790257): RAC serine/threonine-protein kinase [K04456; EC 2.7.11.1]
- akt3b (137798703): RAC serine/threonine-protein kinase [K04456; EC 2.7.11.1]
- 137802248: RAC serine/threonine-protein kinase [K04456; EC 2.7.11.1]
- camk2g2 (137779596): calcium/calmodulin-dependent protein kinase (CaM kinase) II [K04515; EC 2.7.11.17]
- camk2b2 (137783663): calcium/calmodulin-dependent protein kinase (CaM kinase) II [K04515; EC 2.7.11.17]
- camk2a (137787344): calcium/calmodulin-dependent protein kinase (CaM kinase) II [K04515; EC 2.7.11.17]
- 137789278: calcium/calmodulin-dependent protein kinase (CaM kinase) II [K04515; EC 2.7.11.17]
- camk2d2 (137794815): calcium/calmodulin-dependent protein kinase (CaM kinase) II [K04515; EC 2.7.11.17]
- camk2b1 (137801446): calcium/calmodulin-dependent protein kinase (CaM kinase) II [K04515; EC 2.7.11.17]
- camk2d1 (137802084): calcium/calmodulin-dependent protein kinase (CaM kinase) II [K04515; EC 2.7.11.17]
- rps6kb1b (137790372): ribosomal protein S6 kinase beta [K04688; EC 2.7.11.1]
- 137799609: ribosomal protein S6 kinase beta [K04688; EC 2.7.11.1]
- rps6kb1a (137802324): ribosomal protein S6 kinase beta [K04688; EC 2.7.11.1]
- cbl (137790120): E3 ubiquitin-protein ligase CBL [K04707; EC 2.3.2.27]
- 137802527: E3 ubiquitin-protein ligase CBL [K04707; EC 2.3.2.27]
- erbb2 (137789288): receptor tyrosine-protein kinase erbB-2 [K05083; EC 2.7.10.1]
- erbb3a (137796266): receptor tyrosine-protein kinase erbB-3 [K05084; EC 2.7.10.1]
- erbb3b (137801066): receptor tyrosine-protein kinase erbB-3 [K05084; EC 2.7.10.1]
- 137793836: receptor tyrosine-protein kinase erbB-4-like isoform X1 [K05085; EC 2.7.10.1]
- nrg2b (137789299): neuregulin 2 [K05456]
- nrg2a (137802598): neuregulin 2 [K05456]
- 137790010: pro-neuregulin-3, membrane-bound isoform-like [K05457]
- 137795940: tyrosine-protein kinase Src [K05704; EC 2.7.10.2]
- src (137800039): tyrosine-protein kinase Src [K05704; EC 2.7.10.2]
- 137781261: focal adhesion kinase 1 [K05725; EC 2.7.10.2]
- ptk2aa (137784909): focal adhesion kinase 1 [K05725; EC 2.7.10.2]
- 137802238: p21-activated kinase 3 [K05733; EC 2.7.11.1]
- pak5 (137785830): p21-activated kinase 5 [K05736; EC 2.7.11.1]
- plcg2 (137804435): phosphatidylinositol phospholipase C, gamma-2 [K05859; EC 3.1.4.11]
- abl1 (137783695): abelson tyrosine-protein kinase 1 [K06619; EC 2.7.10.2]
- 137791283: cyclin-dependent kinase inhibitor 1B [K06624]
- cdkn1bb (137804380): cyclin-dependent kinase inhibitor 1B [K06624]
- cdkn1d (137791461): cyclin-dependent kinase inhibitor 1A [K06625]
- cdkn1a (137795844): cyclin-dependent kinase inhibitor 1A [K06625]
- mtor (137800008): serine/threonine-protein kinase mTOR [K07203; EC 2.7.11.1]
- 137804913: eukaryotic translation initiation factor 4E-binding protein 1-like [K07205]
- nck1b (137789096): NCK adaptor protein 1 [K07365]
- zgc:55558 (137786590): GTPase KRas [K07827]
- kras (137803715): GTPase KRas [K07827]
- hbegfa (137788254): heparin-binding EGF-like growth factor [K08523]
- tgfa (137796851): transforming growth factor, alpha [K08774]
- araf (137805030): A-Raf proto-oncogene serine/threonine-protein kinase [K08845; EC 2.7.11.1]
- abl2 (137794512): abelson tyrosine-protein kinase 2 [K08887; EC 2.7.10.2]
- 137792391: GRB2-associated-binding protein 1 [K09593]
- gab1 (137792922): GRB2-associated-binding protein 1 [K09593]
- 137779291: epiregulin [K09784]
- 137789377: signal transducer and activator of transcription 5B [K11224]
- shc2 (137794719): SHC-transforming protein 2 [K17447]
- shc3 (137783684): SHC-transforming protein 3 [K17448]
- 137781714: SHC-transforming protein 4 [K17449]
- prkcg (137780751): classical protein kinase C gamma type [K19663; EC 2.7.11.13]
- 137798932: classical protein kinase C gamma type [K19663; EC 2.7.11.13]
- cblb (137802666): E3 ubiquitin-protein ligase CBL-B [K22517; EC 2.3.2.27]
